Nitrogen metabolism in Thiomicrorhabdus chilensis DSM 12352
Subsystem of EMBL GEMs Thiomicrorhabdus chilensis DSM 12352, a genome-scale metabolic model of Thiomicrorhabdus chilensis DSM 12352. It holds 4 reactions and 3 genes.
The model file names no subsystems; reactions are grouped by the subsystem or pathway that their identifiers have in BiGG, VMH, KEGG or MetaCyc, so a group may be only a fragment of its pathway.

reaction | equation | compartment | EC | gene rule | PMID
ALLTN: Allantoinase | Allantoin + H2O -> Allantoate + H+ | cytosol | 3.5.2.5 | WP_028485805.1 | -
CYNTAH: Cyanate aminohydrolase | Cyanate + 3 H+ + Bicarbonate -> 2 CO2 + Ammonium | cytosol | 4.2.1.104 | WP_028485520.1 | -
NTRIR3pp: Nitrite Reductase (Ubiquinole-8, periplasm) | 3 Ubiquinol-8 [cytosol] + 2 H+ [periplasm] + Nitrite [periplasm] -> 3 Ubiquinone-8 [cytosol] + 2 H2O [periplasm] + Ammonium [periplasm] | several | - | - | -
UGLYCH: Ureidoglycolate hydrolase | 2 H+ + H2O + (-)-Ureidoglycolate -> CO2 + Glyoxylate + 2 Ammonium | cytosol | 3.5.3.19 | WP_051347374.1 | -